Pentose and glucuronate interconversion in Alkalitalea saponilacus

Class: Carbohydrate metabolism. Proteins placed by automatic annotation (unreviewed entries).

Member: glucuronate isomerase (EC 5.3.1.12). Genes: uxaC (SAMN03080601_01739, A0A1T5G5Q6)
  D-glucuronate = D-fructuronate [RHEA:13049]
  aldehydo-D-galacturonate = keto-D-tagaturonate [RHEA:27702]
Member: mannonate dehydratase (EC 4.2.1.8). Genes: uxuA (SAMN03080601_00085, A0A1T5A4L3)
  D-mannonate = 2-dehydro-3-deoxy-D-gluconate + H2O [RHEA:20097]
